A KEGG organism pathway
Organism: Mycolicibacillus koreensis (Prokaryotes > Bacteria > Actinomycetota > Mycolicibacillus)
Genes are placed on KEGG's reference pathway by orthology. The organism may not use every step.

Genes:
* trpE (MKOR_09350): anthranilate synthase component 1 [K01657; EC 4.1.3.27]
* aroG (MKOR_05480): phospho-2-dehydro-3-deoxyheptonate aldolase AroG [K01626; EC 2.5.1.54]
* MKOR_39910: DNA-binding response regulator [K07667]
* gadB (MKOR_21700): glutamate decarboxylase [K01580; EC 4.1.1.15]
* fadD15 (MKOR_05390): long-chain-fatty-acid--CoA ligase FadD15 [K01897; EC 6.2.1.3]
* fadD (MKOR_21890): long-chain acyl-CoA synthetase [K01897; EC 6.2.1.3]
* MKOR_34550: Crp/Fnr family transcriptional regulator [K10914]
* ribD (MKOR_10610): bifunctional diaminohydroxyphosphoribosylaminopyrimidine deaminase/5-amino-6-(5-phosphoribosylamino)uracil reductase [K11752; EC 3.5.4.26, 1.1.1.193]
* MKOR_11310: hypothetical protein [K02035]
* MKOR_31110: membrane protein insertase YidC [K03217]
* secE (MKOR_23100): protein translocase subunit SecE [K03073]
* secG (MKOR_10450): putative protein-export membrane protein SecG [K03075]
* secY (MKOR_22360): protein translocase subunit SecY [K03076]
* yajC (MKOR_11340): preprotein translocase subunit YajC [K03210]
* secA2 (MKOR_08210): protein translocase subunit SecA 2 [K03070; EC 7.4.2.8]
* secA1 (MKOR_19950): protein translocase subunit SecA 1 [K03070; EC 7.4.2.8]
* ftsY (MKOR_17060): signal recognition particle receptor FtsY [K03110]
* ffh (MKOR_17040): signal recognition particle protein [K03106; EC 3.6.5.4]

Compounds on the reference map, across all species:
Oxygen; Orthophosphate; Sulfate; Succinate semialdehyde; 4-Aminobutanoate; L-Noradrenaline; L-Adrenaline; L-Fucose; N-Butyryl-L-homoserine lactone; N-(3-Oxooctanoyl)homoserine lactone; N-Heptanoylhomoserine lactone; N-(3-Hydroxy-7-cis-tetradecenoyl)homoserine lactone; 2-Heptyl-3-hydroxy-quinolone; AI-2; 3',5'-Cyclic diGMP; CAI-1; N-Acyl-L-homoserine lactone; cis-11-Methyl-2-dodecenoic acid; 2-Heptyl-4(1H)-quinolone; N-(4-Coumaroyl)-L-homoserine lactone; (4S)-4-Hydroxy-5-phosphooxypentane-2,3-dione; N-(3-Hydroxybutanoyl)-L-homoserine lactone; N-Hexanoyl-L-homoserine lactone; N-(3-Oxohexanoyl)-L-homoserine lactone; N-Octanoyl-L-homoserine lactone; N-3-Hydroxyoctanoyl-L-homoserine lactone; N-3-Oxo-dodecanoyl-L-homoserine lactone; cis-2-Dodecenoic acid; AIP-1; CSP; CSP; Blp; SHP2; SHP3; cCF10; iCF10; cAD1; iAD1; ComX pheromone; PhrA pentapeptide; PhrC pentapeptide; PhrE pentapeptide; PhrF pentapeptide; PhrG pentapeptide; PhrH pentapeptide; PhrK pentapeptide; NprX peptide; PapR peptide; AIP-2; AIP-3; AIP-4; AgrD peptide; AgrD1 peptide; GBAP; R-THMF

The pathway described above: Quorum sensing - Mycolicibacillus koreensis
KEGG pathway mkr02024
Class: Cellular Processes > Cellular community - prokaryotes

Quorum sensing (QS) is a regulatory system that allows bacteria to share information about cell density and adjust gene expression accordingly. All QS bacteria produce and release chemical signal molecules called autoinducers (AIs) that increase in concentration as a function of cell density. The most commonly studied AIs belong to one of the following three categories: acylated homoserine lactones, also referred to as AI-1, used by Gram-negative bacteria; peptide signals, used by Gram-positive bacteria; and AI-2, used by both Gram-negative and Gram-positive bacteria. QS can be divided into at least 4 steps: production of AIs by the bacterial cell; release of AIs, either actively or passively, into the surrounding environment; recognition of AIs by specific receptors; and leading to changes in gene regulation once they exceed a threshold concentration. The processes controlled by QS include virulence, competence, conjugation, antibiotic production, motility, sporulation, and biofilm formation.
